Organism: Streptomyces chartreusis. Proteins placed by automatic annotation (unreviewed entries).

Sub-pathway: AMP from ADP
Step 1 of 1: adenylate kinase (EC 2.7.4.3). Genes: adk (HUT05_19865, A0A7H8T7H1)
  AMP + ATP = 2 ADP [RHEA:12973]

Sub-pathway: AMP from adenine
Step 1 of 1: adenine phosphoribosyltransferase (EC 2.4.2.7). Genes: apt (HUT05_39430, A0A7H8THW7)
  AMP + diphosphate = 5-phospho-alpha-D-ribose 1-diphosphate + adenine [RHEA:16609]

Pathway: AMP biosynthesis via salvage pathway (purine metabolism) in Streptomyces chartreusis.
